Organism: Beta vulgaris subsp. vulgaris
Source: MapMan bin assignment (MapMan store resource 534)

Genes assigned to this bin (2):
- bv8_181040_gqru
- bv9_209060_sdag

MapMan bin: Phytohormone action > brassinosteroid > perception and signal transduction > protein kinase (BIN2)
Identifier: 11.3.2.3
Parent bin: Phytohormone action > brassinosteroid > perception and signal transduction
